# A6J2U3
Organism: Rattus norvegicus (translated from human by orthology)
Identifier: A6J2U3

Regulation collected from pathway and interaction resources:
- A0A0G2JZE6 inhibits A6J2U3 [TRIP; PMID 22174419]
- A0A0G2JSI8 regulates transcription of A6J2U3 [HTRIdb; PMID 20610535]